Isopentenyl diphosphate biosynthesis via DXP pathway in Acetivibrio ethanolgignens

Class: Isoprenoid biosynthesis. Proteins placed by automatic annotation (unreviewed entries).

Sub-pathway: isopentenyl diphosphate from 1-deoxy-D-xylulose 5-phosphate
Step 1 of 6: 1-deoxy-D-xylulose-5-phosphate reductoisomerase (EC 1.1.1.267). Genes: dxr (ASU35_00385, A0A0V8QJB8)
  2-C-methyl-D-erythritol 4-phosphate + NADP(+) = 1-deoxy-D-xylulose 5-phosphate + NADPH + H(+) [RHEA:13717]
Step 2 of 6: 2-C-methyl-D-erythritol 4-phosphate cytidylyltransferase (EC 2.7.7.60). Genes: ispD (ASU35_12310, A0A0V8QDC5)
  2-C-methyl-D-erythritol 4-phosphate + CTP + H(+) = 4-CDP-2-C-methyl-D-erythritol + diphosphate [RHEA:13429]
Step 3 of 6: 4-(cytidine 5'-diphospho)-2-C-methyl-D-erythritol kinase (EC 2.7.1.148). Genes: ispE (ASU35_08265, A0A0V8QGK0)
  4-CDP-2-C-methyl-D-erythritol + ATP = 4-CDP-2-C-methyl-D-erythritol 2-phosphate + ADP + H(+) [RHEA:18437]
Step 4 of 6: 2-C-methyl-D-erythritol 2,4-cyclodiphosphate synthase (EC 4.6.1.12). Genes: ispF (ASU35_01860, A0A0V8QF99)
  4-CDP-2-C-methyl-D-erythritol 2-phosphate = 2-C-methyl-D-erythritol 2,4-cyclic diphosphate + CMP [RHEA:23864]
Step 5 of 6: (E)-4-hydroxy-3-methylbut-2-enyl-diphosphate synthase (flavodoxin) (EC 1.17.7.3). Genes: ispG (ASU35_00395, A0A0V8QJF0)
  (2E)-4-hydroxy-3-methylbut-2-enyl diphosphate + oxidized [flavodoxin] + H2O + 2 H(+) = 2-C-methyl-D-erythritol 2,4-cyclic diphosphate + reduced [flavodoxin] [RHEA:43604]
Step 6 of 6: 4-hydroxy-3-methylbut-2-enyl diphosphate reductase (EC 1.17.7.4). Genes: ispH (ASU35_06670, A0A0V8QHN2)
  isopentenyl diphosphate + 2 oxidized [2Fe-2S]-[ferredoxin] + H2O = (2E)-4-hydroxy-3-methylbut-2-enyl diphosphate + 2 reduced [2Fe-2S]-[ferredoxin] + 2 H(+) [RHEA:24488]
  dimethylallyl diphosphate + 2 oxidized [2Fe-2S]-[ferredoxin] + H2O = (2E)-4-hydroxy-3-methylbut-2-enyl diphosphate + 2 reduced [2Fe-2S]-[ferredoxin] + 2 H(+) [RHEA:24825]
